Protein homeostasis > ubiquitin-proteasome system > ubiquitin-fold protein deconjugation > UFM deconjugation
Asparagus officinalis, MapMan bin assignment (PLAZA 5.0)

Identifier: 19.2.3.4
Parent bin: Protein homeostasis > ubiquitin-proteasome system > ubiquitin-fold protein deconjugation
Child terms with annotated genes: Protein homeostasis > ubiquitin-proteasome system > ubiquitin-fold protein deconjugation > UFM deconjugation > UFM1-specific protease (1)

Protein homeostasis > ubiquitin-proteasome system > ubiquitin-fold protein deconjugation > UFM deconjugation > UFM1-specific protease (1):
- evm.TU.AsparagusV1_02.920.V1.1
